Riboflavin biosynthesis in Paraburkholderia aromaticivorans

Class: Cofactor biosynthesis. Proteins placed by automatic annotation (unreviewed entries).

Sub-pathway: 2-hydroxy-3-oxobutyl phosphate from D-ribulose 5-phosphate
Step 1 of 1: 3,4-dihydroxy-2-butanone-4-phosphate synthase (EC 4.1.99.12). Genes: ribB (CJU94_08340, A0A248VGM0), ribB (CJU94_09450, A0A248VHC9)
  D-ribulose 5-phosphate = (2S)-2-hydroxy-3-oxobutyl phosphate + formate + H(+) [RHEA:18457]

Sub-pathway: 5-amino-6-(D-ribitylamino)uracil from GTP
Step 1 of 4: GTP cyclohydrolase II (EC 3.5.4.25). Genes: ribA (CJU94_21170, A0A248VP18)
  GTP + 4 H2O = 2,5-diamino-6-hydroxy-4-(5-phosphoribosylamino)-pyrimidine + formate + 2 phosphate + 3 H(+) [RHEA:23704]
Step 2 of 4: diaminohydroxyphosphoribosylaminopyrimidine deaminase (EC 3.5.4.26); 5-amino-6-(5-phosphoribosylamino)uracil reductase (EC 1.1.1.193). Genes: ribD (CJU94_09460, A0A248VHN9)
  2,5-diamino-6-hydroxy-4-(5-phosphoribosylamino)-pyrimidine + H2O + H(+) = 5-amino-6-(5-phospho-D-ribosylamino)uracil + NH4(+) [RHEA:21868]
  5-amino-6-(5-phospho-D-ribitylamino)uracil + NADP(+) = 5-amino-6-(5-phospho-D-ribosylamino)uracil + NADPH + H(+) [RHEA:17845]

Sub-pathway: riboflavin from 2-hydroxy-3-oxobutyl phosphate and 5-amino-6-(D-ribitylamino)uracil
Step 1 of 2: 6,7-dimethyl-8-ribityllumazine synthase (EC 2.5.1.78). Genes: ribH (CJU94_09445, A0A248VIZ7)
  (2S)-2-hydroxy-3-oxobutyl phosphate + 5-amino-6-(D-ribitylamino)uracil = 6,7-dimethyl-8-(1-D-ribityl)lumazine + phosphate + 2 H2O + H(+) [RHEA:26152]
